A KEGG organism pathway
Organism: Parafrankia sp. EAN1pec (Prokaryotes > Bacteria > Actinomycetota > Parafrankia)
Projected from a reference pathway through KEGG orthologs, so not all of it need apply to this organism.

Reaction sequence 1 (genes listed for only part of it):
1. L-Aspartate => 4-Phospho-L-aspartate. ATP + L-Aspartate <=> ADP + 4-Phospho-L-aspartate (R00480, EC 2.7.2.4). Catalysed by aspartate kinase: Franean1_6573.
2. 4-Phospho-L-aspartate => L-Aspartate 4-semialdehyde. L-Aspartate 4-semialdehyde + Orthophosphate + NADP+ <=> 4-Phospho-L-aspartate + NADPH + H+ (R02291, EC 1.2.1.11). Catalysed by aspartate-semialdehyde dehydrogenase: Franean1_6574.
3. L-Aspartate 4-semialdehyde <=> L-Homoserine. L-Homoserine + NAD+ <=> L-Aspartate 4-semialdehyde + NADH + H+ (R01773, EC 1.1.1.3). Catalysed by homoserine dehydrogenase: Franean1_1005. Alternatively: L-Homoserine + NADP+ <=> L-Aspartate 4-semialdehyde + NADPH + H+ (R01775, EC 1.1.1.3). Catalysed by homoserine dehydrogenase: Franean1_1005.
4. L-Homoserine <=> O-Succinyl-L-homoserine. Succinyl-CoA + L-Homoserine <=> CoA + O-Succinyl-L-homoserine (R01777, EC 2.3.1.46). Catalysed by homoserine O-acetyltransferase/O-succinyltransferase: Franean1_4254.
5. O-Succinyl-L-homoserine => L-Cystathionine. O-Succinyl-L-homoserine + L-Cysteine <=> L-Cystathionine + Succinate (R03260, EC 2.5.1.48). Catalysed by cystathionine gamma-synthase: Franean1_6425.
6. From the product of step 3: L-Homoserine => O-Phospho-L-homoserine. ATP + L-Homoserine <=> ADP + O-Phospho-L-homoserine (R01771, EC 2.7.1.39). Catalysed by homoserine kinase: Franean1_1007.
7. O-Phospho-L-homoserine => L-Cystathionine. Reaction R13363. No gene is listed for this step.
8. L-Cystathionine => L-Homocysteine. L-Cystathionine + H2O <=> L-Homocysteine + Ammonia + Pyruvate (R01286, EC 4.4.1.13). Catalysed by cysteine-S-conjugate beta-lyase: Franean1_6328.
9. L-Homocysteine => L-Methionine. 5-Methyltetrahydrofolate + L-Homocysteine <=> Tetrahydrofolate + L-Methionine (R00946, EC 2.1.1.13). Catalysed by 5-methyltetrahydrofolate--homocysteine methyltransferase: Franean1_1643. Alternatively: 5-Methyltetrahydropteroyltri-L-glutamate + L-Homocysteine <=> Tetrahydropteroyltri-L-glutamate + L-Methionine (R04405, EC 2.1.1.14). Catalysed by 5-methyltetrahydropteroyltriglutamate--homocysteine methyltransferase: Franean1_3540.

Reaction sequence 2 (genes listed for only part of it):
1. L-Methionine => S-Adenosyl-L-methionine. Orthophosphate + Diphosphate + S-Adenosyl-L-methionine <=> ATP + L-Methionine + H2O (R00177, EC 2.5.1.6). Catalysed by S-adenosylmethionine synthetase: Franean1_1716.
2. S-Adenosyl-L-methionine => S-Adenosyl-L-homocysteine. Reaction R04858. No gene is listed for this step.
3. S-Adenosyl-L-homocysteine => L-Homocysteine. S-Adenosyl-L-homocysteine + H2O <=> Adenosine + L-Homocysteine (R00192, EC 3.13.2.1). Catalysed by adenosylhomocysteinase: Franean1_0112, Franean1_2821.
4. L-Serine + L-Homocysteine => L-Cystathionine. L-Serine + L-Homocysteine <=> L-Cystathionine + H2O (R01290, EC 4.2.1.22). Catalysed by cystathionine beta-synthase: Franean1_6424.

Further reactions:
S-Adenosylmethioninamine => 5'-Methylthioadenosine. S-Adenosylmethioninamine + Putrescine <=> 5'-Methylthioadenosine + Spermidine (R01920, EC 2.5.1.16). Catalysed by spermidine synthase: Franean1_4694.
5'-Methylthioadenosine => S-Methyl-5-thio-D-ribose 1-phosphate. 5'-Methylthioadenosine + Orthophosphate <=> Adenine + S-Methyl-5-thio-D-ribose 1-phosphate (R01402, EC 2.4.2.28). Catalysed by purine-nucleoside/S-methyl-5'-thioadenosine phosphorylase / adenosine deaminase: Franean1_5093.
L-Serine <=> O-Acetyl-L-serine. L-Serine + Acetyl-CoA <=> O-Acetyl-L-serine + CoA (R00586, EC 2.3.1.30). Catalysed by serine O-acetyltransferase: Franean1_6429.
Methanethiol => L-Methionine. O-Acetyl-L-homoserine + Methanethiol <=> L-Methionine + Acetate (R00651, EC 2.5.1.49). Catalysed by O-acetylhomoserine (thiol)-lyase: Franean1_4255, Franean1_4257.
5'-Methylthioadenosine => 5'-S-Methyl-5'-thioinosine. 5'-Methylthioadenosine + H2O <=> 5'-S-Methyl-5'-thioinosine + Ammonia (R09660, EC 3.5.4.31). Catalysed by 5-methylthioadenosine/S-adenosylhomocysteine deaminase: Franean1_2283.
S-Inosyl-L-homocysteine => S-Adenosyl-L-homocysteine. S-Adenosyl-L-homocysteine + H2O <=> S-Inosyl-L-homocysteine + Ammonia (R00193, EC 3.5.4.28). Catalysed by 5-methylthioadenosine/S-adenosylhomocysteine deaminase: Franean1_2283.
L-Homoserine => O-Acetyl-L-homoserine. Acetyl-CoA + L-Homoserine <=> CoA + O-Acetyl-L-homoserine (R01776, EC 2.3.1.31). Catalysed by homoserine O-acetyltransferase/O-succinyltransferase: Franean1_4254.
O-Acetyl-L-homoserine => L-Homocysteine. O-Acetyl-L-homoserine + Hydrogen sulfide <=> L-Homocysteine + Acetate (R01287, EC 2.5.1.49). Catalysed by O-acetylhomoserine (thiol)-lyase: Franean1_4255, Franean1_4257.
O-Acetyl-L-homoserine => L-Homocysteine. O-Acetyl-L-homoserine + Thiosulfate + Thioredoxin + H+ <=> L-Homocysteine + Sulfite + Thioredoxin disulfide + Acetate (R02026). Catalysed by cystathionine gamma-synthase: Franean1_6425; O-acetylhomoserine (thiol)-lyase: Franean1_4255, Franean1_4257.
O-Acetyl-L-homoserine => L-Cystathionine. O-Acetyl-L-homoserine + L-Cysteine <=> L-Cystathionine + Acetate (R03217, EC 2.5.1.48). Catalysed by cystathionine gamma-synthase: Franean1_6425.
O-Succinyl-L-homoserine => 2-Oxobutanoate. O-Succinyl-L-homoserine + H2O <=> 2-Oxobutanoate + Succinate + Ammonia (R00999, EC 2.5.1.48). Catalysed by cystathionine gamma-synthase: Franean1_6425.
2-Oxobutanoate <=> (S)-2-Aminobutanoate. (S)-2-Aminobutanoate + 2-Oxoglutarate <=> 2-Oxobutanoate + L-Glutamate (R10991, EC 2.6.1.42). Catalysed by branched-chain amino acid aminotransferase: Franean1_1099.
(S)-2-Aminobutanoate => gamma-L-Glutamyl-L-2-aminobutyrate. ATP + L-Glutamate + (S)-2-Aminobutanoate <=> ADP + Orthophosphate + gamma-L-Glutamyl-L-2-aminobutyrate (R10993, EC 6.3.2.2). Catalysed by glutamate---cysteine ligase: Franean1_7300.
gamma-L-Glutamyl-L-2-aminobutyrate => Ophthalmate. ATP + gamma-L-Glutamyl-L-2-aminobutyrate + Glycine <=> ADP + Orthophosphate + Ophthalmate (R10994, EC 6.3.2.3). Catalysed by glutathione synthase: Franean1_5406.
O-Succinyl-L-homoserine => L-Homocysteine. O-Succinyl-L-homoserine + Hydrogen sulfide <=> L-Homocysteine + Succinate (R01288, EC 2.5.1.48). Catalysed by cystathionine gamma-synthase: Franean1_6425.
L-Cysteine <=> Pyruvate. L-Cysteine + H2O <=> Hydrogen sulfide + Pyruvate + Ammonia (R00782, EC 4.4.1.13). Catalysed by cysteine-S-conjugate beta-lyase: Franean1_6328.
3-Sulfino-L-alanine => 3-Sulfinylpyruvate. 3-Sulfino-L-alanine + 2-Oxoglutarate <=> 3-Sulfinylpyruvate + L-Glutamate (R02619, EC 2.6.1.1). Catalysed by aspartate aminotransferase: Franean1_6064.
Mercaptopyruvate => Pyruvate. Mercaptopyruvate + Thioredoxin <=> Hydrogen sulfide + Pyruvate + Thioredoxin disulfide (R03105, EC 2.8.1.2). Catalysed by thiosulfate/3-mercaptopyruvate sulfurtransferase: Franean1_2019, Franean1_6169.
L-Cysteine <=> Mercaptopyruvate. L-Cysteine + 2-Oxoglutarate <=> Mercaptopyruvate + Glutamate (R00896, EC 2.6.1.1). Catalysed by aspartate aminotransferase: Franean1_6064.
L-Cysteate <=> 3-Sulfopyruvate. L-Cysteate + 2-Oxoglutarate <=> 3-Sulfopyruvate + L-Glutamate (R02433, EC 2.6.1.1). Catalysed by aspartate aminotransferase: Franean1_6064.
L-Cystine => Thiocysteine. L-Cystine + H2O <=> Pyruvate + Ammonia + Thiocysteine (R02408, EC 4.4.1.13). Catalysed by cysteine-S-conjugate beta-lyase: Franean1_6328.
O-Phospho-L-serine <=> 3-Phosphonooxypyruvate. O-Phospho-L-serine + 2-Oxoglutarate <=> 3-Phosphonooxypyruvate + L-Glutamate (R04173, EC 2.6.1.52). Catalysed by phosphoserine aminotransferase: Franean1_7228.
3-Phosphonooxypyruvate <=> 3-Phospho-D-glycerate. 3-Phospho-D-glycerate + NAD+ <=> 3-Phosphonooxypyruvate + NADH + H+ (R01513, EC 1.1.1.95). Catalysed by D-3-phosphoglycerate dehydrogenase / 2-oxoglutarate reductase: Franean1_1093.
(2R)-3-Sulfolactate <=> 3-Sulfopyruvate. (2R)-3-Sulfolactate + NAD+ <=> 3-Sulfopyruvate + NADH + H+ (R07136, EC 1.1.1.37). Catalysed by malate dehydrogenase: Franean1_5970.

Compounds on the reference map, across all species:
S-Adenosyl-L-methionine; S-Adenosyl-L-homocysteine; Pyruvate; L-Alanine; L-Aspartate; Glutathione; Sulfate; L-Serine; L-Methionine; Sulfite; L-Cysteine; 2-Oxobutanoate; L-Homocysteine; 5'-Methylthioadenosine; 3-Phospho-D-glycerate; L-Homoserine; Hydrogen sulfide; Methanethiol; L-Aspartate 4-semialdehyde; L-Cystine; L-Cysteate; 3-Sulfino-L-alanine; D-Cysteine; Mercaptopyruvate; O-Acetyl-L-serine; O-Phospho-L-serine; O-Acetyl-L-homoserine; O-Succinyl-L-homoserine; S-Adenosylmethioninamine; 4-Methylthio-2-oxobutanoic acid; 1-Aminocyclopropane-1-carboxylate; L-Homocystine; Thiocysteine; Dehydroalanine; L-Cystathionine; (S)-2-Aminobutanoate; L-Methionine S-oxide; 4-Phospho-L-aspartate; 5-Methylthio-D-ribose; N-Formylmethionine; 3-Phosphonooxypyruvate; S-Inosyl-L-homocysteine; S-Ribosyl-L-homocysteine; S-Methyl-5-thio-D-ribose 1-phosphate; S-Methyl-5-thio-D-ribulose 1-phosphate; Nicotianamine; Aminoacyl-L-methionine; S-Glutathionyl-L-cysteine; 3-Sulfinylpyruvate; 3-Sulfopyruvate; 3-Mercaptolactate; S-Sulfo-L-cysteine; Ethylene; 3-(Methylthio)propanoate; Sulfur dioxide; 1-Deoxy-D-xylulose 5-phosphate; HSO3-; (S)-3-Sulfolactate; (2R)-3-Sulfolactate; 1,2-Dihydroxy-5-(methylthio)pent-1-en-3-one; 2,3-Diketo-5-methylthiopentyl-1-phosphate; 2-Hydroxy-3-keto-5-methylthiopentenyl-1-phosphate; N-Acyl-L-homoserine lactone; 5'-S-Methyl-5'-thioinosine; gamma-L-Glutamyl-L-2-aminobutyrate; Ophthalmate; S-Methyl-1-thio-D-xylulose 5-phosphate

This pathway is Cysteine and methionine metabolism - Parafrankia sp. EAN1pec.
KEGG pathway fre00270
Class: Metabolism > Amino acid metabolism

Cysteine and methionine are sulfur-containing amino acids. Cysteine is synthesized from serine through different pathways in different organism groups. In bacteria and plants, cysteine is converted from serine (via acetylserine) by transfer of hydrogen sulfide. In animals, methionine-derived homocysteine is used as sulfur source and its condensation product with serine (cystathionine) is converted to cysteine. Cysteine is metabolized to pyruvate in multiple routes. Methionine is an essential amino acid, which animals cannot synthesize. In bacteria and plants, methionine is synthesized from aspartate. S-Adenosylmethionine (SAM), synthesized from methionine and ATP, is a methyl group donor in many important transfer reactions including DNA methylation for regulation of gene expression. SAM may also be used to regenerate methionine in the methionine salvage pathway.

Modules complete in this genome:
Methionine biosynthesis, aspartate => homoserine => methionine (M00017)

Related pathways:
Glycolysis / Gluconeogenesis; Alanine, aspartate and glutamate metabolism; Glycine, serine and threonine metabolism; Valine, leucine and isoleucine biosynthesis; Taurine and hypotaurine metabolism; Glutathione metabolism; Pyruvate metabolism; Propanoate metabolism; Pantothenate and CoA biosynthesis; Terpenoid backbone biosynthesis; Sulfur metabolism
